Organism: Mus musculus
Source: Rat Genome Database disease ontology annotations
Evidence codes: ISO sequence orthology

Genes annotated directly (1):
- Urod (uroporphyrinogen decarboxylase): ISO from ClinVar PMID:10980536

Disease: hepatoerythropoietic porphyria
An autosomal recessive cutaneous porphyria that is due to a deficiency of UROPORPHYRINOGEN DECARBOXYLASE in both the LIVER and the BONE MARROW. Similar to PORPHYRIA CUTANEA TARDA, this disorder is caused by defects in the fifth enzyme in the 8-enzyme biosynthetic pathway of HEME, but is a homozygous enzyme deficiency with less than 10% of the normal enzyme activity. Cutaneous lesions are severe and mutilating.
Identifier: DOID:5230
Synonyms: erythrohepatic porphyria; erythrohepatic porphyrias; hepatoerythropoietic porphyrias
Parent terms: is a acute porphyria; is a Hepatic Porphyrias
